Streptomycin biosynthesis in Medicago truncatula
Subsystem of Path2Models BMID000000140520, a genome-scale metabolic model of Medicago truncatula. It holds 4 reactions and 9 genes.
The model assigns no subsystems; reactions are grouped by the KEGG pathway of their KEGG reaction, so a group may be only a fragment of its pathway. Arrows are two-way because the pipeline did not curate directions.

1. 1D-myo-inositol-3-phosphate lyase (isomerizing) (MNXR60386_i), EC 5.5.1.4
   beta-D-glucose 6-phosphate(2-) <=> 1D-myo-inositol 3-phosphate(2-)  (intracellular)
   Genes: MTR_3g087590 or MTR_8g091320
   KEGG R07324

2. 1D-myo-Inositol 3-phosphate phosphohydrolase (MNXR3546_i), EC 3.1.3.25
   H2O + 1D-myo-inositol 3-phosphate(2-) <=> myo-inositol + phosphate  (intracellular)
   Genes: MTR_2g026060
   KEGG R01187

3. ATP:D-glucose 6-phosphotransferase (MNXR2720_i), EC 2.7.1.1, 2.7.1.2
   H(+) + beta-D-glucose 6-phosphate(2-) + ADP <=> ATP + D-glucopyranose  (intracellular)
   Genes: MTR_1g025140 or MTR_5g009000 or MTR_8g014530 or MTR_8g102460
   KEGG R00299

4. alpha-D-Glucose 1-phosphate 1,6-phosphomutase (MNXR53829_i), EC 5.4.2.2, 5.4.2.5
   beta-D-glucose 6-phosphate(2-) <=> alpha-D-glucose 1-phosphate(2-)  (intracellular)
   Genes: MTR_1g102010 or MTR_8g104540
   KEGG R08639